Pathway: Viral life cycle - HIV-1 - Streptomyces qaidamensis
KEGG pathway stsi03250
Organism: Streptomyces qaidamensis (Prokaryotes > Bacteria > Actinomycetota > Streptomyces)
Genes are placed on KEGG's reference pathway by orthology. The organism may not use every step.
Class: Genetic Information Processing > Information processing in viruses

Genes:
- A4E84_20520: cyclophilin [K03767; EC 5.2.1.8]
